# Pectobacterium carotovorum WPP14

Carbohydrate-active enzymes of this genome, by CAZy family (locus or protein name [GenBank protein]).
Taxonomy ID: 554
Lineage: cellular organisms; Bacteria; Pseudomonadati; Pseudomonadota; Gammaproteobacteria; Enterobacterales; Pectobacteriaceae; Pectobacterium
Glycoside Hydrolases (GH) in 55 proteins; GlycosylTransferases (GT) in 35 proteins; Polysaccharide Lyases (PL) in 16 proteins; Carbohydrate Esterases (CE) in 6 proteins; Carbohydrate-Binding Modules (CBM) in 11 proteins

GH1 (10): HER17_18695 (AscB) [QLL94835.1]; HER17_17385 [QLL94605.1]; HER17_14515 [QLL94084.1]; HER17_00160 [QLL91473.1]; HER17_09015 (AscB) [QLL93066.1]; HER17_10395 [QLL93324.1]; HER17_13855 [QLL93958.1]; HER17_03750 [QLL92127.1]; HER17_00060 [QLL91454.1]; HER17_14400 [QLL94061.1]
GH2 (1): HER17_14325 [QLL94047.1]
GH3 (2): HER17_13295 (BglX) [QLL93862.1]; HER17_08760 (NagZ) [QLL93020.1]
GH4 (1): HER17_06080 [QLL92536.1]
GH5+CBM3 (1): HER17_09550 [QLL93164.1]
GH8 (1): HER17_00360 (BcsZ) [QLL91502.1]
GH12 (1): HER17_13515 [QLL93901.1]
GH13 (1): HER17_07225 (TreC) [QLL95487.1]
GH23 (4): HER17_13240 [QLL93851.1]; HER17_16685 (MltC) [QLL94477.1]; HER17_05915 (MltF) [QLL92503.1]; HER17_02760 (SltY) [QLL91941.1]
GH23+CBM50+CBM50 (1): HER17_05455 (MltD) [QLL92421.1]
GH24 (5): HER17_05225 [QLL92385.1]; HER17_07870 [QLL92850.1]; HER17_12645 [QLL95541.1]; HER17_18290 [QLL94763.1]; HER17_18560 [QLL94810.1]
GH28 (4): HER17_15685 [QLL94295.1]; HER17_06695 [QLL92646.1]; HER17_16175 [QLL94390.1]; HER17_04220 [QLL92214.1]
GH31 (1): HER17_09495 [QLL93153.1]
GH32 (1): HER17_19705 [QLL95014.1]
GH33 (1): HER17_03440 [QLL92068.1]
GH36 (1): HER17_18000 [QLL94713.1]
GH42 (1): HER17_06365 [QLL92587.1]
GH43 (1): HER17_03280 [QLL95441.1]
GH43+CBM91 (2): HER17_10260 [QLL93300.1]; HER17_03030 [QLL91992.1]
GH53 (1): HER17_06370 [QLL92588.1]
GH53+CBM13 (1): HER17_17415 [QLL94610.1]
GH73 (1): HER17_08240 (FlgJ) [QLL92919.1]
GH77 (1): HER17_01550 (MalQ) [QLL91718.1]
GH102 (1): HER17_16530 (MltA) [QLL94455.1]
GH103 (1): HER17_16230 (MltB) [QLL94400.1]
GH105 (2): HER17_04185 [QLL92208.1]; HER17_03520 [QLL92083.1]
GH186 (1): HER17_08585 [QLL92986.1]
GHnc (2): HER17_08370 [QLL92945.1]; HER17_08705 (MltG) [QLL93009.1]
GT2 (7): HER17_08590 (MdoH) [QLL92987.1]; HER17_16845 [QLL94506.1]; HER17_14565 [QLL94094.1]; HER17_06545 (ArnC) [QLL92622.1]; HER17_00370 (BcsA) [QLL91504.1]; HER17_14615 [QLL94104.1]; HER17_20845 [QLL95217.1]
GT4 (5): HER17_16840 [QLL95585.1]; HER17_14590 [QLL94099.1]; HER17_14600 [QLL94101.1]; HER17_14595 [QLL94100.1]; HER17_16835 [QLL94505.1]
GT5 (1): HER17_01510 (GlgA) [QLL91710.1]
GT9 (4): HER17_20835 (RfaQ) [QLL95215.1]; HER17_20860 [QLL95219.1]; HER17_20830 (RfaC) [QLL95214.1]; HER17_20825 (RfaF) [QLL95213.1]
GT19 (1): HER17_16320 (LpxB) [QLL94416.1]
GT26 (1): HER17_01205 (RffM) [QLL91655.1]
GT28 (1): HER17_03170 (MurG) [QLL92019.1]
GT30 (1): HER17_20850 (WaaA) [QLL95218.1]
GT35 (2): HER17_01515 (GlgP) [QLL91711.1]; HER17_01545 (MalP) [QLL91717.1]
GT41 (1): HER17_08350 [QLL92941.1]
GT51 (3): HER17_01755 (MrcA) [QLL91758.1]; HER17_05605 (MrcB) [QLL92448.1]; HER17_19940 (MtgA) [QLL95057.1]
GT56 (1): HER17_01195 [QLL91653.1]
GT81 (1): HER17_10735 [QLL93388.1]
GT83 (1): HER17_06560 (ArnT) [QLL92625.1]
GT84+GH189+GH94 (1): HER17_08085 [QLL92889.1]
GT119 (2): HER17_15295 (MrdB) [QLL94225.1]; HER17_03165 (FtsW) [QLL92018.1]
GT120 (1): HER17_01200 (WzyE) [QLL91654.1]
GT121 (1): HER17_20840 [QLL95216.1]
PL1 (6): HER17_01905 [QLL91785.1]; HER17_01910 [QLL91786.1]; HER17_01895 [QLL91783.1]; HER17_14280 [QLL94039.1]; HER17_06690 [QLL92645.1]; HER17_01900 [QLL91784.1]
PL2 (2): HER17_11455 [QLL93526.1]; HER17_10220 [QLL93292.1]
PL3 (2): HER17_10170 [QLL93284.1]; HER17_16180 [QLL94391.1]
PL4 (1): HER17_17695 [QLL95596.1]
PL9 (2): HER17_12120 [QLL93653.1]; HER17_21710 [QLL95371.1]
PL22 (1): HER17_11580 [QLL93549.1]
PL26 (1): HER17_00750 [QLL91570.1]
PL38 (1): HER17_19935 [QLL95056.1]
CE4 (1): HER17_17815 (PuuE) [QLL94680.1]
CE8 (2): HER17_21090 [QLL95258.1]; HER17_05945 [QLL92509.1]
CE9 (1): HER17_15155 (NagA) [QLL95562.1]
CE11 (1): HER17_03200 (LpxC) [QLL95440.1]
CE12 (1): HER17_05950 [QLL92510.1]
CBM32 (1): HER17_18145 [QLL94737.1]
CBM48+GH13 (2): HER17_01500 (GlgX) [QLL91708.1]; HER17_01495 (GlgB) [QLL91707.1]
CBM50 (1): HER17_04355 (NlpD) [QLL92238.1]
CBM50+CBM50 (1): HER17_02580 (AmiB) [QLL91906.1]
CBM63 (1): HER17_10630 [QLL93367.1]